Steroid hormone biosynthesis in Bipolaris sorokiniana
Subsystem of Bipolaris sorokiniana Step 82 post secure gene annotations (JorgeAEP/JorgeEspejel_MasterThesis), a genome-scale metabolic model of Bipolaris sorokiniana. It holds 66 reactions and 46 genes.

reaction | equation | compartment | EC | gene rule | PMID
cholesterol:oxygen oxidoreductase (side-chain-cleaving) | Oxygen + 2 H+ + Cholesterol + 2 Reduced adrenal ferredoxin ⇌ H2O + 2 Oxidized adrenal ferredoxin + 20alpha-Hydroxycholesterol | cytosol | 1.14.15.6 | COCSADRAFT_144700 or COCSADRAFT_99931 or COCSADRAFT_143540 or COCSADRAFT_37040 or COCSADRAFT_155635 or COCSADRAFT_135263 | -
rxn11562 | Oxygen + 2 H+ + Cholesterol + 2 Reduced adrenal ferredoxin ⇌ H2O + 2 Oxidized adrenal ferredoxin + 22(R)-Hydroxycholesterol | cytosol | 1.14.15.6 | COCSADRAFT_144700 or COCSADRAFT_99931 or COCSADRAFT_143540 or COCSADRAFT_37040 or COCSADRAFT_155635 or COCSADRAFT_135263 | -
20alpha,22beta-dihydroxycholesterol,ferredoxin:oxygen oxidoreductase (side-chain-cleaving) | Oxygen + 2 H+ + 2 Reduced adrenal ferredoxin + 20alpha,22beta-Dihydroxycholesterol ⇌ 2 H2O + 2 Oxidized adrenal ferredoxin + Pregnenolone + 4-Methylpentanal | cytosol | 1.14.15.6 | COCSADRAFT_144700 or COCSADRAFT_99931 or COCSADRAFT_143540 or COCSADRAFT_37040 or COCSADRAFT_155635 or COCSADRAFT_135263 | -
20alpha-hydroxycholesterol:oxygen oxidoreductase (side-chain-cleaving) | Oxygen + 2 H+ + 2 Reduced adrenal ferredoxin + 20alpha-Hydroxycholesterol ⇌ H2O + 2 Oxidized adrenal ferredoxin + 20alpha,22beta-Dihydroxycholesterol | cytosol | 1.14.15.6 | COCSADRAFT_144700 or COCSADRAFT_99931 or COCSADRAFT_143540 or COCSADRAFT_37040 or COCSADRAFT_155635 or COCSADRAFT_135263 | -
22beta-hydroxycholesterol:oxygen oxidoreductase (side-chain-cleaving) | Oxygen + 2 H+ + 2 Reduced adrenal ferredoxin + 22(R)-Hydroxycholesterol ⇌ H2O + 2 Oxidized adrenal ferredoxin + 20alpha,22beta-Dihydroxycholesterol | cytosol | 1.14.15.6 | COCSADRAFT_144700 or COCSADRAFT_99931 or COCSADRAFT_143540 or COCSADRAFT_37040 or COCSADRAFT_155635 or COCSADRAFT_135263 | -
pregnenolone:NAD+ 3-oxidoreductase | NAD+ + Pregnenolone ⇌ NADH + H+ + Progesterone | cytosol | 1.1.1.145, 5.3.3.1 | COCSADRAFT_145696 or COCSADRAFT_162726 | -
20alpha-hydroxy-4-pregnen-3-one:NAD+ 20-oxidoreductase | NAD+ + 20alpha-Hydroxy-4-pregnen-3-one ⇌ NADH + H+ + Progesterone | cytosol | 1.1.1.149 | COCSADRAFT_190646 or COCSADRAFT_28095 or COCSADRAFT_32054 or COCSADRAFT_41905 or COCSADRAFT_89350 or COCSADRAFT_90781 or COCSADRAFT_238671 | -
5alpha-pregnane-3,20-dione:NADP+ delta4-oxidoreductase | NADP+ + 5alpha-Pregnane-3,20-dione ⇌ NADPH + H+ + Progesterone | cytosol | 1.3.1.22 | COCSADRAFT_40465 or COCSADRAFT_40094 | -
20alpha-hydroxy-4-pregnen-3-one:NADP+ 20-oxidoreductase | NADP+ + 20alpha-Hydroxy-4-pregnen-3-one ⇌ NADPH + H+ + Progesterone | cytosol | 1.1.1.149 | COCSADRAFT_190646 or COCSADRAFT_28095 or COCSADRAFT_32054 or COCSADRAFT_41905 or COCSADRAFT_89350 or COCSADRAFT_90781 or COCSADRAFT_238671 | -
progesterone,NADPH-hemoprotein reductase:oxygen oxidoreductase (17alpha-hydroxylating) | Oxygen + Progesterone + [Reduced NADPH---hemoprotein reductase] ⇌ H2O + 17alpha-Hydroxyprogesterone + [Oxidized NADPH---hemoprotein reductase] | cytosol | 1.14.14.19 | COCSADRAFT_90707 or COCSADRAFT_144700 or COCSADRAFT_81362 or COCSADRAFT_241315 or COCSADRAFT_170769 or COCSADRAFT_38535 or COCSADRAFT_349154 or COCSADRAFT_76274 or COCSADRAFT_348415 or COCSADRAFT_200558 | -
17alpha,20alpha-dihydroxypregn-4-en-3-one:NADP+ 20-oxidoreductase | NADPH + H+ + 17alpha-Hydroxyprogesterone → NADP+ + 17alpha,20alpha-Dihydroxypregn-4-en-3-one | cytosol | 1.1.1.149 | COCSADRAFT_190646 or COCSADRAFT_28095 or COCSADRAFT_32054 or COCSADRAFT_41905 or COCSADRAFT_89350 or COCSADRAFT_90781 or COCSADRAFT_238671 | -
17alpha-hydroxyprogesterone,NADPH-hemoprotein reductase:oxygen oxidoreductase (21-hydroxylating) | Oxygen + 17alpha-Hydroxyprogesterone + [Reduced NADPH---hemoprotein reductase] ⇌ H2O + [Oxidized NADPH---hemoprotein reductase] + 11-Deoxycortisol | cytosol | 1.14.14.16 | COCSADRAFT_90707 or COCSADRAFT_144700 or COCSADRAFT_81362 or COCSADRAFT_241315 or COCSADRAFT_170769 or COCSADRAFT_38535 or COCSADRAFT_349154 or COCSADRAFT_76274 | -
progesterone,NADPH-hemoprotein reductase:oxygen oxidoreductase (21-hydroxylating) | Oxygen + Progesterone + [Reduced NADPH---hemoprotein reductase] ⇌ H2O + [Oxidized NADPH---hemoprotein reductase] + 11-Deoxycorticosterone | cytosol | 1.14.14.16 | COCSADRAFT_90707 or COCSADRAFT_144700 or COCSADRAFT_81362 or COCSADRAFT_241315 or COCSADRAFT_170769 or COCSADRAFT_38535 or COCSADRAFT_349154 or COCSADRAFT_76274 | -
pregnenolone,NADPH-hemoprotein reductase:oxygen oxidoreductase (17alpha-hydroxylating) | Oxygen + Pregnenolone + [Reduced NADPH---hemoprotein reductase] ⇌ H2O + [Oxidized NADPH---hemoprotein reductase] + 17alpha-Hydroxypregnenolone | cytosol | 1.14.14.19 | COCSADRAFT_90707 or COCSADRAFT_144700 or COCSADRAFT_81362 or COCSADRAFT_241315 or COCSADRAFT_170769 or COCSADRAFT_38535 or COCSADRAFT_349154 or COCSADRAFT_76274 or COCSADRAFT_348415 or COCSADRAFT_200558 | -
17alpha-hydroxypregnenolone,NADPH---hemoprotein reductase:oxygen oxidoreductase (17alpha-hydroxylating, acetate-releasing) | Oxygen + [Reduced NADPH---hemoprotein reductase] + 17alpha-Hydroxypregnenolone ⇌ H2O + Acetate + Dehydroepiandrosterone + [Oxidized NADPH---hemoprotein reductase] | cytosol | 1.14.14.32 | COCSADRAFT_90707 or COCSADRAFT_144700 or COCSADRAFT_81362 or COCSADRAFT_241315 or COCSADRAFT_170769 or COCSADRAFT_38535 or COCSADRAFT_349154 or COCSADRAFT_76274 or COCSADRAFT_348415 or COCSADRAFT_200558 | -
17alpha-hydroxyprogesterone,NADPH---hemoprotein reductase:oxygen oxidoreductase (17alpha-hydroxylating, acetate-releasing) | Oxygen + 17alpha-Hydroxyprogesterone + [Reduced NADPH---hemoprotein reductase] ⇌ H2O + Acetate + Androstenedione + [Oxidized NADPH---hemoprotein reductase] | cytosol | 1.14.14.32 | COCSADRAFT_90707 or COCSADRAFT_144700 or COCSADRAFT_81362 or COCSADRAFT_241315 or COCSADRAFT_170769 or COCSADRAFT_38535 or COCSADRAFT_349154 or COCSADRAFT_76274 or COCSADRAFT_348415 or COCSADRAFT_200558 | -
5alpha-pregnane-3alpha,17alpha-diol-20-one,NADPH---hemoprotein reductase:oxygen oxidoreductase (17alpha-hydroxylating, acetate-releasing) | Oxygen + [Reduced NADPH---hemoprotein reductase] + 5alpha-Pregnane-3alpha,17alpha-diol-20-one ⇌ H2O + Acetate + Androsterone + [Oxidized NADPH---hemoprotein reductase] | cytosol | 1.14.14.32 | COCSADRAFT_90707 or COCSADRAFT_144700 or COCSADRAFT_81362 or COCSADRAFT_241315 or COCSADRAFT_170769 or COCSADRAFT_38535 or COCSADRAFT_349154 or COCSADRAFT_76274 or COCSADRAFT_348415 or COCSADRAFT_200558 | -
androsterone:NAD+ oxidoreductase | NAD+ + Androsterone ⇌ NADH + H+ + 5alpha-Androstane-3,17-dione | cytosol | 1.1.1.50, 1.1.1.209, 1.1.1.213, 1.1.1.239 | COCSADRAFT_190646 or COCSADRAFT_28095 or COCSADRAFT_32054 or COCSADRAFT_90781 or COCSADRAFT_238671 or COCSADRAFT_182842 | -
androsterone:NADP+ oxidoreductase | NADP+ + Androsterone ⇌ NADPH + H+ + 5alpha-Androstane-3,17-dione | cytosol | 1.1.1.50, 1.1.1.209, 1.1.1.213, 1.1.1.357 | COCSADRAFT_190646 or COCSADRAFT_28095 or COCSADRAFT_32054 or COCSADRAFT_90781 or COCSADRAFT_238671 | -
5alpha-androstane-3,17-dione:NADP+ delta4-oxidoreductase | NADP+ + 5alpha-Androstane-3,17-dione ⇌ NADPH + H+ + Androstenedione | cytosol | 1.3.1.22 | COCSADRAFT_40465 or COCSADRAFT_40094 | -
5beta-androstane-3,17-dione:NADP+ 4,5-oxidoreductase | NADPH + H+ + Androstenedione → NADP+ + 5beta-Androstane-3,17-dione | cytosol | 1.3.1.3 | COCSADRAFT_190646 or COCSADRAFT_28095 or COCSADRAFT_32054 or COCSADRAFT_41905 or COCSADRAFT_90781 or COCSADRAFT_238671 | -
3alpha-hydroxy-5beta-androstan-17-one:NAD+ oxidoreductase (B-specific) | NADH + H+ + 5beta-Androstane-3,17-dione → NAD+ + Etiocholanolone | cytosol | 1.1.1.50, 1.1.1.152 | COCSADRAFT_190646 or COCSADRAFT_28095 or COCSADRAFT_32054 or COCSADRAFT_90781 or COCSADRAFT_238671 | -
3alpha-hydroxy-5beta-androstan-17-one:NADP+ oxidoreductase (B-specific) | NADPH + H+ + 5beta-Androstane-3,17-dione → NADP+ + Etiocholanolone | cytosol | 1.1.1.50 | COCSADRAFT_190646 or COCSADRAFT_28095 or COCSADRAFT_32054 or COCSADRAFT_90781 or COCSADRAFT_238671 | -
testosterone:NAD+ 17-oxidoreductase | NAD+ + Testosterone ⇌ NADH + H+ + Androstenedione | cytosol | 1.1.1.51, 1.1.1.239 | COCSADRAFT_190646 or COCSADRAFT_28095 or COCSADRAFT_32054 or COCSADRAFT_41905 or COCSADRAFT_89350 or COCSADRAFT_90781 or COCSADRAFT_238671 or COCSADRAFT_180729 or COCSADRAFT_81667 or COCSADRAFT_182842 or COCSADRAFT_34448 | -
3beta-hydroxyandrost-5-en-17-one:NAD+ 3-oxidoreductase/delta5-delta-4 isomerase | NAD+ + Dehydroepiandrosterone ⇌ NADH + H+ + Androstenedione | cytosol | 1.1.1.145, 5.3.3.1 | COCSADRAFT_145696 or COCSADRAFT_162726 | -
testosterone:NADP+ 17-oxidoreductase | NADP+ + Testosterone ⇌ NADPH + H+ + Androstenedione | cytosol | 1.1.1.51, 1.1.1.64 | COCSADRAFT_190646 or COCSADRAFT_28095 or COCSADRAFT_32054 or COCSADRAFT_41905 or COCSADRAFT_89350 or COCSADRAFT_90781 or COCSADRAFT_238671 or COCSADRAFT_88402 | -
dihydrotestosterone:NADP+ 17-oxidoreductase | NADPH + H+ + 5alpha-Androstane-3,17-dione ⇌ NADP+ + Dihydrotestosterone | cytosol | 1.1.1.51, 1.1.1.64 | COCSADRAFT_190646 or COCSADRAFT_28095 or COCSADRAFT_32054 or COCSADRAFT_41905 or COCSADRAFT_89350 or COCSADRAFT_90781 or COCSADRAFT_238671 or COCSADRAFT_88402 | -
dihydrotestosterone:NADP+ delta4-oxidoreductase | NADP+ + Dihydrotestosterone ⇌ NADPH + H+ + Testosterone | cytosol | 1.3.1.22 | COCSADRAFT_40465 or COCSADRAFT_40094 | -
5beta-dihydrotestosterone:NADP+ 4,5-oxidoreductase | NADPH + H+ + Testosterone → NADP+ + 5beta-Dihydrotestosterone | cytosol | 1.3.1.3 | COCSADRAFT_190646 or COCSADRAFT_28095 or COCSADRAFT_32054 or COCSADRAFT_41905 or COCSADRAFT_90781 or COCSADRAFT_238671 | -
testosterone delta5-delat4-isomerase; | NADH + H+ + Testosterone ⇌ NAD+ + Androstenediol | cytosol | 1.1.1.145, 5.3.3.1 | COCSADRAFT_145696 or COCSADRAFT_162726 | -
androst-5-ene-3beta,17beta-diol:NAD+ oxidoreductase | NAD+ + Androstenediol ⇌ NADH + H+ + Dehydroepiandrosterone | cytosol | 1.1.1.51 | COCSADRAFT_190646 or COCSADRAFT_28095 or COCSADRAFT_32054 or COCSADRAFT_41905 or COCSADRAFT_89350 or COCSADRAFT_90781 or COCSADRAFT_238671 | -
3beta-hydroxyandrost-5-en-17-one 3-sulfate sulfohydrolase | H2O + Dehydroepiandrosterone sulfate ⇌ Sulfate + Dehydroepiandrosterone | cytosol | 3.1.6.2 | COCSADRAFT_33247 | -
cholesterol-sulfate sulfohydrolase; | Sulfate + Cholesterol ⇌ H2O + Cholesterol sulfate | cytosol | 3.1.6.2 | COCSADRAFT_33247 | -
pregnenolone-sulfate sulfohydrolase; | Sulfate + Pregnenolone ⇌ H2O + 3beta-Hydroxypregn-5-en-20-one sulfate | cytosol | 3.1.6.2 | COCSADRAFT_33247 | -
androst-5-ene-3beta,17beta-diol:NADP+ oxidoreductase | NADP+ + Androstenediol ⇌ NADPH + H+ + Dehydroepiandrosterone | cytosol | 1.1.1.51 | COCSADRAFT_190646 or COCSADRAFT_28095 or COCSADRAFT_32054 or COCSADRAFT_41905 or COCSADRAFT_89350 or COCSADRAFT_90781 or COCSADRAFT_238671 | -
rxn02448 | NADPH + Oxygen + H+ + Dehydroepiandrosterone ⇌ H2O + NADP+ + 16alpha-Hydroxydehydroepiandrosterone | cytosol | 1.14.14.1, 1.14.14.- | COCSADRAFT_204412 or COCSADRAFT_90707 or COCSADRAFT_144700 or COCSADRAFT_81362 or COCSADRAFT_241315 or COCSADRAFT_170769 or COCSADRAFT_214700 or COCSADRAFT_38535 or COCSADRAFT_349154 or COCSADRAFT_348415 or COCSADRAFT_200558 or COCSADRAFT_99931 or COCSADRAFT_143540 or COCSADRAFT_37040 or COCSADRAFT_188512 or COCSADRAFT_34883 or COCSADRAFT_185915 or COCSADRAFT_149435 or COCSADRAFT_176329 or COCSADRAFT_202450 or COCSADRAFT_135263 or COCSADRAFT_21313 | -
16alpha-hydroxyandrost-4-ene-3,17-dione delta5-delat4-isomerase; | NAD+ + 16alpha-Hydroxydehydroepiandrosterone → NADH + H+ + 16alpha-Hydroxyandrost-4-ene-3,17-dione | cytosol | 1.1.1.145, 5.3.3.1 | COCSADRAFT_145696 or COCSADRAFT_162726 | -
dehydroepiandrosterone,NADPH-hemoprotein reductase:oxygen oxidoreductase (7alpha-hydroxylating) | Oxygen + Dehydroepiandrosterone + [Reduced NADPH---hemoprotein reductase] → H2O + [Oxidized NADPH---hemoprotein reductase] + 7alpha-Hydroxydehydroepiandrosterone | cytosol | 1.14.14.23 | COCSADRAFT_343799 | -
5alpha-pregnane-3,20-dione,NADPH---hemoprotein reductase:oxygen oxidoreductase (17alpha-hydroxylating) | Oxygen + [Reduced NADPH---hemoprotein reductase] + 5alpha-Pregnane-3,20-dione ⇌ H2O + [Oxidized NADPH---hemoprotein reductase] + 5alpha-Pregnan-17alpha-ol-3,20-dione | cytosol | 1.14.14.19 | COCSADRAFT_90707 or COCSADRAFT_144700 or COCSADRAFT_81362 or COCSADRAFT_241315 or COCSADRAFT_170769 or COCSADRAFT_38535 or COCSADRAFT_349154 or COCSADRAFT_76274 or COCSADRAFT_348415 or COCSADRAFT_200558 | -
allopregnanolone,NADPH---hemoprotein reductase:oxygen oxidoreductase (17alpha-hydroxylating) | Oxygen + [Reduced NADPH---hemoprotein reductase] + Allopregnanolone ⇌ H2O + [Oxidized NADPH---hemoprotein reductase] + 5alpha-Pregnane-3alpha,17alpha-diol-20-one | cytosol | 1.14.14.19 | COCSADRAFT_90707 or COCSADRAFT_144700 or COCSADRAFT_81362 or COCSADRAFT_241315 or COCSADRAFT_170769 or COCSADRAFT_38535 or COCSADRAFT_349154 or COCSADRAFT_76274 or COCSADRAFT_348415 or COCSADRAFT_200558 | -
5alpha-pregnane-3alpha,17alpha-diol-20-one:NAD+ oxidoreductase | NADH + H+ + 5alpha-Pregnan-17alpha-ol-3,20-dione ⇌ NAD+ + 5alpha-Pregnane-3alpha,17alpha-diol-20-one | cytosol | 1.1.1.239, 1.1.1.357 | COCSADRAFT_190646 or COCSADRAFT_28095 or COCSADRAFT_32054 or COCSADRAFT_90781 or COCSADRAFT_238671 or COCSADRAFT_182842 | -
5alpha-pregnane-3alpha,17alpha-diol-20-one:NADP+ 3-oxidoreductase | NADPH + H+ + 5alpha-Pregnan-17alpha-ol-3,20-dione ⇌ NADP+ + 5alpha-Pregnane-3alpha,17alpha-diol-20-one | cytosol | 1.1.1.357 | COCSADRAFT_190646 or COCSADRAFT_28095 or COCSADRAFT_32054 or COCSADRAFT_90781 or COCSADRAFT_238671 | -
5alpha-pregnan-17alpha-ol-3,20-dione:NADP+ Delta4-oxidoreductase | NADP+ + 5alpha-Pregnan-17alpha-ol-3,20-dione ⇌ NADPH + H+ + 17alpha-Hydroxyprogesterone | cytosol | 1.3.1.22 | COCSADRAFT_40465 | -
17alpha-hydroxypregnenolone:NAD+ 3-oxidoreductase | NAD+ + 17alpha-Hydroxypregnenolone ⇌ NADH + H+ + 17alpha-Hydroxyprogesterone | cytosol | 1.1.1.145, 5.3.3.1 | COCSADRAFT_145696 or COCSADRAFT_162726 | -
androstan-3alpha,17beta-diol:NAD+ oxidoreductase | NAD+ + Androstan-3alpha,17beta-diol ⇌ NADH + H+ + Dihydrotestosterone | cytosol | 1.1.1.53, 1.1.1.239, 1.1.1.357 | COCSADRAFT_28095 or COCSADRAFT_32054 or COCSADRAFT_90781 or COCSADRAFT_238671 or COCSADRAFT_182842 | -
androstan-3alpha,17beta-diol:NADP+ oxidoreductase | NADP+ + Androstan-3alpha,17beta-diol ⇌ NADPH + H+ + Dihydrotestosterone | cytosol | 1.1.1.50, 1.1.1.357 | COCSADRAFT_190646 or COCSADRAFT_28095 or COCSADRAFT_32054 or COCSADRAFT_90781 or COCSADRAFT_238671 | -
dihydrotestosterone:NAD+ 17-oxidoreductase | NADH + H+ + 5alpha-Androstane-3,17-dione ⇌ NAD+ + Dihydrotestosterone | cytosol | 1.1.1.51 | COCSADRAFT_190646 or COCSADRAFT_28095 or COCSADRAFT_32054 or COCSADRAFT_41905 or COCSADRAFT_89350 or COCSADRAFT_90781 or COCSADRAFT_238671 | -
R13039 | NAD+ + Androstan-3alpha,17beta-diol ⇌ NADH + H+ + Androsterone | cytosol | 1.1.1.51, 1.1.1.- | COCSADRAFT_190646 or COCSADRAFT_28095 or COCSADRAFT_32054 or COCSADRAFT_41905 or COCSADRAFT_89350 or COCSADRAFT_90781 or COCSADRAFT_238671 or COCSADRAFT_132964 or COCSADRAFT_84746 or COCSADRAFT_41309 or COCSADRAFT_39728 | -
androstan-3alpha,17beta-diol:NADP+ 17-oxidoreductase | NADPH + H+ + Androsterone ⇌ NADP+ + Androstan-3alpha,17beta-diol | cytosol | 1.1.1.51, 1.1.1.64 | COCSADRAFT_190646 or COCSADRAFT_28095 or COCSADRAFT_32054 or COCSADRAFT_41905 or COCSADRAFT_89350 or COCSADRAFT_90781 or COCSADRAFT_238671 or COCSADRAFT_88402 | -
17alpha-hydroxypregnenolone,NADPH-hemoprotein reductase:oxygen oxidoreductase (21-hydroxylating) | Oxygen + [Reduced NADPH---hemoprotein reductase] + 17alpha-Hydroxypregnenolone → H2O + [Oxidized NADPH---hemoprotein reductase] + 17alpha,21-Dihydroxypregnenolone | cytosol | 1.14.14.16 | COCSADRAFT_90707 or COCSADRAFT_144700 or COCSADRAFT_81362 or COCSADRAFT_241315 or COCSADRAFT_170769 or COCSADRAFT_38535 or COCSADRAFT_349154 or COCSADRAFT_76274 | -
11-deoxycortisol delta5-delat4-isomerase; | NAD+ + 17alpha,21-Dihydroxypregnenolone → NADH + H+ + 11-Deoxycortisol | cytosol | 1.1.1.145, 5.3.3.1 | COCSADRAFT_145696 or COCSADRAFT_162726 | -
5alpha-dihydrodeoxycorticosterone:NADP+ delta4-oxidoreductase | NADPH + H+ + 11-Deoxycorticosterone → NADP+ + 5alpha-Dihydrodeoxycorticosterone | cytosol | 1.3.1.22 | COCSADRAFT_40465 or COCSADRAFT_40094 | -
3alpha,21-dihydroxy-5alpha-pregnan-20-one:NADP+ 3-oxidoreductase (A-specific) | NADPH + H+ + 5alpha-Dihydrodeoxycorticosterone → NADP+ + Allotetrahydrodeoxycorticosterone | cytosol | 1.1.1.213 | COCSADRAFT_190646 or COCSADRAFT_28095 or COCSADRAFT_32054 or COCSADRAFT_41905 or COCSADRAFT_89350 or COCSADRAFT_90781 or COCSADRAFT_238671 | -
5beta-pregnane-3,20-dione:(acceptor) delta4-oxidoreductase | Acceptor + 5beta-Pregnane-3,20-dione ⇌ Reduced acceptor + Progesterone | cytosol | 1.3.99.6 | COCSADRAFT_190646 or COCSADRAFT_28095 or COCSADRAFT_32054 or COCSADRAFT_41905 or COCSADRAFT_90781 or COCSADRAFT_238671 | -
3-oxo-5beta-steroid:NADP+ delta4-oxidoreductase; | NADPH + H+ + Progesterone ⇌ NADP+ + 5beta-Pregnane-3,20-dione | cytosol | 1.3.1.3, 1.3.99.6 | COCSADRAFT_190646 or COCSADRAFT_28095 or COCSADRAFT_32054 or COCSADRAFT_41905 or COCSADRAFT_90781 or COCSADRAFT_238671 | -
3alpha-hydroxy-5beta-pregnane-20-one:NAD+ oxidoreductase (B-specific) | NAD+ + Pregnanolone ⇌ NADH + H+ + 5beta-Pregnane-3,20-dione | cytosol | 1.1.1.50 | COCSADRAFT_190646 or COCSADRAFT_28095 or COCSADRAFT_32054 or COCSADRAFT_90781 or COCSADRAFT_238671 | -
3alpha-hydroxy-5beta-pregnane-20-one:NADP+ oxidoreductase (B-specific) | NADP+ + Pregnanolone ⇌ NADPH + H+ + 5beta-Pregnane-3,20-dione | cytosol | 1.1.1.50 | COCSADRAFT_190646 or COCSADRAFT_28095 or COCSADRAFT_32054 or COCSADRAFT_90781 or COCSADRAFT_238671 | -
pregnenolone,NADPH-hemoprotein reductase:oxygen oxidoreductase (21-hydroxylating) | Oxygen + Pregnenolone + [Reduced NADPH---hemoprotein reductase] → H2O + [Oxidized NADPH---hemoprotein reductase] + 21-Hydroxypregnenolone | cytosol | 1.14.14.16 | COCSADRAFT_90707 or COCSADRAFT_144700 or COCSADRAFT_81362 or COCSADRAFT_241315 or COCSADRAFT_170769 or COCSADRAFT_38535 or COCSADRAFT_349154 or COCSADRAFT_76274 | -
21-hydroxypregnenolone:NAD+ 3-oxidoreductase | NAD+ + 21-Hydroxypregnenolone → NADH + H+ + 11-Deoxycorticosterone | cytosol | 1.1.1.145, 5.3.3.1 | COCSADRAFT_145696 or COCSADRAFT_162726 | -
pregnenolone,NADPH:oxygen oxidoreductase (7alpha-hydroxylating) | NADPH + Oxygen + H+ + Pregnenolone → H2O + NADP+ + 7alpha-Hydroxypregnenolone | cytosol | 1.14.14.29 | COCSADRAFT_343799 | -
20alpha-hydroxycholesterol,NADPH-hemoprotein reductase:oxygen oxidoreductase (17alpha-hydroxylating) | Oxygen + [Reduced NADPH---hemoprotein reductase] + 20alpha-Hydroxycholesterol → H2O + [Oxidized NADPH---hemoprotein reductase] + 17alpha,20alpha-Dihydroxycholesterol | cytosol | 1.14.14.19 | COCSADRAFT_90707 or COCSADRAFT_144700 or COCSADRAFT_81362 or COCSADRAFT_241315 or COCSADRAFT_170769 or COCSADRAFT_38535 or COCSADRAFT_349154 or COCSADRAFT_76274 or COCSADRAFT_348415 or COCSADRAFT_200558 | -
17alpha,20alpha-dihydroxycholesterol:oxygen oxidoreductase (side-chain-cleaving) | 2 Oxygen + 4 H+ + 4 Reduced adrenal ferredoxin + 17alpha,20alpha-Dihydroxycholesterol → 3 H2O + 4 Oxidized adrenal ferredoxin + 4-Methylpentanal + 17alpha-Hydroxypregnenolone | cytosol | 1.14.15.6 | COCSADRAFT_144700 or COCSADRAFT_99931 or COCSADRAFT_143540 or COCSADRAFT_37040 or COCSADRAFT_155635 or COCSADRAFT_135263 | -
5alpha-pregnan-20alpha-ol-3-one:NADP+ 20-oxidoreductase | NADP+ + 5alpha-Pregnan-20alpha-ol-3-one ⇌ NADPH + H+ + 5alpha-Pregnane-3,20-dione | cytosol | 1.1.1.149 | COCSADRAFT_190646 or COCSADRAFT_28095 or COCSADRAFT_32054 or COCSADRAFT_41905 or COCSADRAFT_89350 or COCSADRAFT_90781 or COCSADRAFT_238671 | -
3alpha-hydroxy-5alpha-pregnan-20-one:NADP+ 3-oxidoreductase (A-specific) | NADPH + H+ + 5alpha-Pregnane-3,20-dione ⇌ NADP+ + Allopregnanolone | cytosol | 1.1.1.213 | COCSADRAFT_190646 or COCSADRAFT_28095 or COCSADRAFT_32054 or COCSADRAFT_41905 or COCSADRAFT_89350 or COCSADRAFT_90781 or COCSADRAFT_238671 | -
5alpha-pregnane-3alpha,20alpha-diol:NADP+ 20-oxidoreductase | NADP+ + 5alpha-Pregnane-3alpha,20alpha-diol ⇌ NADPH + H+ + Allopregnanolone | cytosol | 1.1.1.149 | COCSADRAFT_190646 or COCSADRAFT_28095 or COCSADRAFT_32054 or COCSADRAFT_41905 or COCSADRAFT_89350 or COCSADRAFT_90781 or COCSADRAFT_238671 | -
5alpha-pregnane-3alpha,20alpha-diol:NADP+ oxidoreductase (A-specific) | NADPH + H+ + 5alpha-Pregnan-20alpha-ol-3-one ⇌ NADP+ + 5alpha-Pregnane-3alpha,20alpha-diol | cytosol | 1.1.1.213 | COCSADRAFT_190646 or COCSADRAFT_28095 or COCSADRAFT_32054 or COCSADRAFT_41905 or COCSADRAFT_89350 or COCSADRAFT_90781 or COCSADRAFT_238671 | -